Organism: Citromicrobium JL477, genome GCF_001304795.1 (Alphaproteobacteria); 5 of 12 orthologous groups of one pathway present.

- RlmE, 23S rRNA U2552 (ribose-2'-O)-methylase RlmE/FtsJ (COG0293; EC 2.1.1.166): WG74_RS03875 (WP_010235771.1, 226 aa)
- RlmH, 23S rRNA pseudoU1915 N3-methylase RlmH (COG1576; EC 2.1.1.177): WG74_RS02920 (WP_010239436.1, 140 aa)
- RlmK, 23S rRNA G2069 N7-methylase RlmK or C1962 C5-methylase RlmI (COG1092; EC 2.1.1.264): WG74_RS08850 (WP_010238365.1, 299 aa)
- RlmN, 23S rRNA A2503 and tRNA A37 adenine C2-methylase RlmN (COG0820; EC 2.1.1.192): WG74_RS13885 (WP_010234859.1, 417 aa)
- RluA, 23S rRNA- or tRNA-specific pseudouridine synthase RluA (COG0564; EC 5.4.99.28;EC 5.4.99.29): WG74_RS00565 (WP_010233709.1, 225 aa), WG74_RS07085 (WP_010239057.1, 314 aa), WG74_RS07205 (WP_010239011.1, 388 aa)
Not found in this genome: RlmF (COG3129), RlmJ (COG2961), RlmL (COG0116), RlmM (COG2933), RlhA (COG0826), MrnC (COG1939), YhaM (COG3481)

Pathway or system: 23S rRNA modification.
